Tetrahydrofolate interconversion in Gluconacetobacter azotocaptans

Class: One-carbon metabolism. Proteins placed by automatic annotation (unreviewed entries).

Member: methylenetetrahydrofolate reductase (NADH) (EC 1.5.1.54); methylenetetrahydrofolate reductase [NAD(P)H] (EC 1.5.1.20). Genes: metF (HLH34_00905, A0A7W4JPM2)
  (6S)-5-methyl-5,6,7,8-tetrahydrofolate + NAD(+) = (6R)-5,10-methylene-5,6,7,8-tetrahydrofolate + NADH + H(+) [RHEA:19821]
Member: methylenetetrahydrofolate dehydrogenase (NADP(+)) (EC 1.5.1.5); methenyltetrahydrofolate cyclohydrolase (EC 3.5.4.9). Genes: folD (HLH34_04105, A0A7W4JQM9), folD (HLH34_17590, A0A7W4JVN6)
  (6R)-5,10-methylene-5,6,7,8-tetrahydrofolate + NADP(+) = (6R)-5,10-methenyltetrahydrofolate + NADPH [RHEA:22812]
  (6R)-5,10-methenyltetrahydrofolate + H2O = (6R)-10-formyltetrahydrofolate + H(+) [RHEA:23700]
